MapMan bin: Solute transport > carrier-mediated transport > manganese/calcium cation transporter (BICAT)
Species: Zoysia japonica ssp. nagirizaki
Database: MapMan bin assignment (PLAZA 5.0)
Identifier: 24.2.20
Parent bin: Solute transport > carrier-mediated transport

Genes assigned to this bin (2):
- Zjn_sc00015.1.g01550.1.am.mkhc
- Zjn_sc00042.1.g00680.1.am.mkhc
